Pantothenate/CoA biosynthesis in Parasphaerochaeta coccoides DSM 17374

Genome GCF_000208385.1 (Spirochaetota); 3 of 13 orthologous groups present.

- PanE, Ketopantoate reductase (COG1893; EC 1.1.1.169): SPICO_RS05565 (WP_013739701.1, 340 aa), SPICO_RS06730 (WP_013739917.1, 319 aa)
- CoaD, Phosphopantetheine adenylyltransferase (COG0669; EC 2.7.7.3): SPICO_RS02610 (WP_013739141.1, 166 aa)
- CoaE, Dephospho-CoA kinase (COG0237; EC 2.7.1.24): SPICO_RS06875 (WP_013739944.1, 202 aa)
Not found in this genome: PanB (COG0413), PanD (COG0853), GadA (COG0076), PanC (COG0414), aPPS (COG1701), CoaA (COG1072), PanK (COG5146), PoK (COG1829), CoaBC (COG0452), CAB4 (COG1019)
